EMBL GEMs Siphonobacter aquaeclarae DSM 21668: Cell Envelope Biosynthesis
Organism: Siphonobacter aquaeclarae DSM 21668
113 reactions and 45 genes.
The model file names no subsystems; reactions are grouped by the subsystem or pathway that their identifiers have in BiGG, VMH, KEGG or MetaCyc, so a group may be only a fragment of its pathway.

1. 3-oxoacyl-[acyl-carrier-protein] reductase (n-C4:0) (3OAR40), EC 1.1.1.100
   Acetoacetyl-ACP + H+ + NADPH ⇌ (3R)-3-Hydroxyacyl-[acyl-carrier protein] + NADP+  (cytosol)
   Genes: WP_093196472.1 or WP_093198634.1 or WP_093200004.1 or WP_093206067.1

2. 3-hydroxyacyl-[acyl-carrier-protein] dehydratase (n-C4:0) (3HAD40), EC 4.2.1.58
   (3R)-3-Hydroxyacyl-[acyl-carrier protein] → But-2-enoyl-[acyl-carrier protein] + H2O  (cytosol)

3. Enoyl-[acyl-carrier-protein] reductase (NADH) (n-C4:0) (EAR40x), EC 2.3.1.-
   But-2-enoyl-[acyl-carrier protein] + H+ + NADH → Butyryl-ACP (n-C4:0ACP) + NAD+  (cytosol)
   Genes: WP_093196941.1 or WP_093208277.1

4. 3-oxoacyl-[acyl-carrier-protein] synthase (n-C6:0) (3OAS60), EC 2.3.1.86
   Butyryl-ACP (n-C4:0ACP) + H+ + Malonyl-[acyl-carrier protein] → 3-Oxohexanoyl-[acyl-carrier protein] + Acyl carrier protein + CO2  (cytosol)
   Genes: WP_093198075.1 or WP_093202105.1 or WP_093208126.1 or WP_093208540.1

5. 3-oxoacyl-[acyl-carrier-protein] reductase (n-C6:0) (3OAR60), EC 2.3.1.86
   3-Oxohexanoyl-[acyl-carrier protein] + H+ + NADPH ⇌ (R)-3-Hydroxyhexanoyl-[acyl-carrier protein] + NADP+  (cytosol)
   Genes: WP_093196472.1 or WP_093198634.1 or WP_093200004.1 or WP_093206067.1

6. 3-hydroxyacyl-[acyl-carrier-protein] dehydratase (n-C6:0) (3HAD60), EC 4.2.1.59
   (R)-3-Hydroxyhexanoyl-[acyl-carrier protein] → H2O + Trans-Hex-2-enoyl-[acyl-carrier protein]  (cytosol)

7. Enoyl-[acyl-carrier-protein] reductase (NADH) (n-C6:0) (EAR60x), EC 2.3.1.-
   H+ + NADH + Trans-Hex-2-enoyl-[acyl-carrier protein] → Hexanoyl-ACP (n-C6:0ACP) + NAD+  (cytosol)
   Genes: WP_093196941.1 or WP_093208277.1

8. 3-oxoacyl-[acyl-carrier-protein] synthase (n-C8:0) (3OAS80), EC 2.3.1.86
   H+ + Hexanoyl-ACP (n-C6:0ACP) + Malonyl-[acyl-carrier protein] → 3-Oxooctanoyl-[acyl-carrier protein] + Acyl carrier protein + CO2  (cytosol)
   Genes: WP_093198075.1 or WP_093202105.1 or WP_093208126.1 or WP_093208540.1

9. 3-oxoacyl-[acyl-carrier-protein] reductase (n-C8:0) (3OAR80), EC 2.3.1.86
   3-Oxooctanoyl-[acyl-carrier protein] + H+ + NADPH ⇌ (R)-3-Hydroxyoctanoyl-[acyl-carrier protein] + NADP+  (cytosol)
   Genes: WP_093196472.1 or WP_093198634.1 or WP_093200004.1 or WP_093206067.1

10. 3-hydroxyacyl-[acyl-carrier-protein] dehydratase (n-C8:0) (3HAD80), EC 4.2.1.59
   (R)-3-Hydroxyoctanoyl-[acyl-carrier protein] → H2O + Trans-Oct-2-enoyl-[acyl-carrier protein]  (cytosol)

11. Enoyl-[acyl-carrier-protein] reductase (NADH) (n-C8:0) (EAR80x), EC 2.3.1.-
   H+ + NADH + Trans-Oct-2-enoyl-[acyl-carrier protein] → NAD+ + Octanoyl-ACP (n-C8:0ACP)  (cytosol)
   Genes: WP_093196941.1 or WP_093208277.1

12. 3-oxoacyl-[acyl-carrier-protein] synthase (n-C10:0) (3OAS100), EC 2.3.1.86
   H+ + Malonyl-[acyl-carrier protein] + Octanoyl-ACP (n-C8:0ACP) → 3-Oxodecanoyl-[acyl-carrier protein] + Acyl carrier protein + CO2  (cytosol)
   Genes: WP_093198075.1 or WP_093202105.1 or WP_093208126.1 or WP_093208540.1

13. 3-oxoacyl-[acyl-carrier-protein] reductase (n-C10:0) (3OAR100), EC 2.3.1.86
   3-Oxodecanoyl-[acyl-carrier protein] + H+ + NADPH ⇌ (R)-3-Hydroxydecanoyl-[acyl-carrier protein] + NADP+  (cytosol)
   Genes: WP_093196472.1 or WP_093198634.1 or WP_093200004.1 or WP_093206067.1

14. 3-hydroxyacyl-[acyl-carrier-protein] dehydratase (n-C10:0) (3HAD100), EC 4.2.1.59
   (R)-3-Hydroxydecanoyl-[acyl-carrier protein] → H2O + Trans-Dec-2-enoyl-[acyl-carrier protein]  (cytosol)

15. Enoyl-[acyl-carrier-protein] reductase (NADH) (n-C10:0) (EAR100x), EC 2.3.1.-
   H+ + NADH + Trans-Dec-2-enoyl-[acyl-carrier protein] → Decanoyl-ACP (n-C10:0ACP) + NAD+  (cytosol)
   Genes: WP_093196941.1 or WP_093208277.1

16. 3-oxoacyl-[acyl-carrier-protein] synthase (n-C12:0) (3OAS120), EC 2.3.1.86
   Decanoyl-ACP (n-C10:0ACP) + H+ + Malonyl-[acyl-carrier protein] → 3-Oxododecanoyl-[acyl-carrier protein] + Acyl carrier protein + CO2  (cytosol)
   Genes: WP_093198075.1 or WP_093202105.1 or WP_093208126.1 or WP_093208540.1

17. 3-oxoacyl-[acyl-carrier-protein] reductase (n-C12:0) (3OAR120), EC 2.3.1.86
   3-Oxododecanoyl-[acyl-carrier protein] + H+ + NADPH ⇌ (R)-3-Hydroxydodecanoyl-[acyl-carrier protein] + NADP+  (cytosol)
   Genes: WP_093196472.1 or WP_093198634.1 or WP_093200004.1 or WP_093206067.1

18. 3-hydroxyacyl-[acyl-carrier-protein] dehydratase (n-C12:0) (3HAD120), EC 4.2.1.59
   (R)-3-Hydroxydodecanoyl-[acyl-carrier protein] → H2O + Trans-Dodec-2-enoyl-[acyl-carrier protein]  (cytosol)

19. Enoyl-[acyl-carrier-protein] reductase (NADH) (n-C12:0) (EAR120x), EC 2.3.1.-
   H+ + NADH + Trans-Dodec-2-enoyl-[acyl-carrier protein] → Dodecanoyl-ACP (n-C12:0ACP) + NAD+  (cytosol)
   Genes: WP_093196941.1 or WP_093208277.1

20. 3-oxoacyl-[acyl-carrier-protein] synthase (n-C14:0) (3OAS140), EC 2.3.1.86
   Dodecanoyl-ACP (n-C12:0ACP) + H+ + Malonyl-[acyl-carrier protein] → 3-Oxotetradecanoyl-[acyl-carrier protein] + Acyl carrier protein + CO2  (cytosol)
   Genes: WP_093198075.1 or WP_093202105.1 or WP_093208126.1 or WP_093208540.1

21. 3-oxoacyl-[acyl-carrier-protein] reductase (n-C14:0) (3OAR140), EC 2.3.1.86
   3-Oxotetradecanoyl-[acyl-carrier protein] + H+ + NADPH ⇌ (R)-3-Hydroxytetradecanoyl-[acyl-carrier protein] + NADP+  (cytosol)
   Genes: WP_093196472.1 or WP_093198634.1 or WP_093200004.1 or WP_093206067.1

22. 3-hydroxyacyl-[acyl-carrier-protein] dehydratase (n-C14:0) (3HAD140), EC 4.2.1.59
   (R)-3-Hydroxytetradecanoyl-[acyl-carrier protein] → H2O + Trans-Tetradec-2-enoyl-[acyl-carrier protein]  (cytosol)

23. Enoyl-[acyl-carrier-protein] reductase (NADH) (n-C14:0) (EAR140x), EC 2.3.1.-
   H+ + NADH + Trans-Tetradec-2-enoyl-[acyl-carrier protein] → Myristoyl-ACP (n-C14:0ACP) + NAD+  (cytosol)
   Genes: WP_093196941.1 or WP_093208277.1

24. 3-oxoacyl-[acyl-carrier-protein] synthase (n-C16:0) (3OAS160), EC 2.3.1.86
   H+ + Malonyl-[acyl-carrier protein] + Myristoyl-ACP (n-C14:0ACP) → 3-Oxohexadecanoyl-[acyl-carrier protein] + Acyl carrier protein + CO2  (cytosol)
   Genes: WP_093198075.1 or WP_093202105.1 or WP_093208126.1 or WP_093208540.1

25. 3-oxoacyl-[acyl-carrier-protein] reductase (n-C16:0) (3OAR160), EC 2.3.1.86
   3-Oxohexadecanoyl-[acyl-carrier protein] + H+ + NADPH ⇌ R-3-hydroxypalmitoyl-[acyl-carrier protein] + NADP+  (cytosol)
   Genes: WP_093196472.1 or WP_093198634.1 or WP_093200004.1 or WP_093206067.1

26. 3-hydroxyacyl-[acyl-carrier-protein] dehydratase (n-C16:0) (3HAD160), EC 4.2.1.59
   R-3-hydroxypalmitoyl-[acyl-carrier protein] → H2O + Trans-Hexadec-2-enoyl-[acyl-carrier protein]  (cytosol)

27. Enoyl-[acyl-carrier-protein] reductase (NADH) (n-C16:0) (EAR160x), EC 1.3.1.9
   H+ + NADH + Trans-Hexadec-2-enoyl-[acyl-carrier protein] → NAD+ + Palmitoyl-ACP (n-C16:0ACP)  (cytosol)
   Genes: WP_093196941.1 or WP_093208277.1

28. 3-oxoacyl-[acyl-carrier-protein] synthase (n-C18:0) (3OAS180), EC 2.3.1.41
   H+ + Malonyl-[acyl-carrier protein] + Palmitoyl-ACP (n-C16:0ACP) → 3-Oxooctadecanoyl-[acyl-carrier protein] + Acyl carrier protein + CO2  (cytosol)
   Genes: WP_093198075.1 or WP_093202105.1 or WP_093208126.1 or WP_093208540.1

29. 3-oxoacyl-[acyl-carrier-protein] reductase (n-C18:0) (3OAR180), EC 1.1.1.100
   3-Oxooctadecanoyl-[acyl-carrier protein] + H+ + NADPH ⇌ (R)-3-Hydroxyoctadecanoyl-[acyl-carrier protein] + NADP+  (cytosol)
   Genes: WP_093196472.1 or WP_093198634.1 or WP_093200004.1 or WP_093206067.1

30. 3-hydroxyacyl-[acyl-carrier-protein] dehydratase (n-C18:0) (3HAD180), EC 4.2.1.61
   (R)-3-Hydroxyoctadecanoyl-[acyl-carrier protein] → H2O + Trans-octadec-2-enoyl-[acyl-carrier protein]  (cytosol)

31. Enoyl-[acyl-carrier-protein] reductase (NADH) (n-C18:0) (EAR180x), EC 1.3.1.9
   H+ + NADH + Trans-octadec-2-enoyl-[acyl-carrier protein] → NAD+ + Octadecanoyl-ACP (n-C18:0ACP)  (cytosol)
   Genes: WP_093196941.1 or WP_093208277.1

32. Enoyl-[acyl-carrier-protein] reductase (NADPH) (n-C18:0) (EAR180y), EC 1.3.1.10
   H+ + NADPH + Trans-octadec-2-enoyl-[acyl-carrier protein] → NADP+ + Octadecanoyl-ACP (n-C18:0ACP)  (cytosol)
   Genes: WP_093208277.1

33. Acyl-[acyl-carrier-protein] synthetase  (n-C14:1) (AACPS2), EC 6.2.1.20
   Acyl carrier protein + ATP + Tetradecenoate (n-C14:1) → AMP + Diphosphate + Cis-tetradec-7-enoyl-[acyl-carrier protein] (n-C14:1)  (cytosol)

34. 3-oxoacyl-[acyl-carrier-protein] synthase (n-C16:1) (3OAS161), EC 2.3.1.41
   H+ + Malonyl-[acyl-carrier protein] + Cis-tetradec-7-enoyl-[acyl-carrier protein] (n-C14:1) → 3-oxo-cis-palm-9-eoyl-[acyl-carrier protein] + Acyl carrier protein + CO2  (cytosol)
   Genes: WP_093202105.1 or WP_093208126.1 or WP_093208540.1

35. 3-oxoacyl-[acyl-carrier-protein] reductase (n-C16:1) (3OAR161), EC 1.1.1.100
   3-oxo-cis-palm-9-eoyl-[acyl-carrier protein] + H+ + NADPH → (R)-3-hydroxy-cis-palm-9-eoyl-[acyl-carrier protein] + NADP+  (cytosol)
   Genes: WP_093196472.1 or WP_093198634.1 or WP_093200004.1 or WP_093206067.1

36. 3-hydroxyacyl-[acyl-carrier-protein] dehydratase (n-C16:1) (3HAD161), EC 4.2.1.61
   (R)-3-hydroxy-cis-palm-9-eoyl-[acyl-carrier protein] → H2O + Trans-3-cis-9-palmitoleoyl-[acyl-carrier protein]  (cytosol)

37. Enoyl-[acyl-carrier-protein] reductase (NADH) (n-C16:1) (EAR161x), EC 1.3.1.9
   H+ + NADH + Trans-3-cis-9-palmitoleoyl-[acyl-carrier protein] → Cis-hexadec-9-enoyl-[acyl-carrier protein] (n-C16:1) + NAD+  (cytosol)
   Genes: WP_093196941.1 or WP_093208277.1

38. 3-oxoacyl-[acyl-carrier-protein] synthase (n-C18:1) (3OAS181), EC 2.3.1.179
   H+ + Cis-hexadec-9-enoyl-[acyl-carrier protein] (n-C16:1) + Malonyl-[acyl-carrier protein] → 3-oxo-cis-vacc-11-enoyl-[acyl-carrier protein] + Acyl carrier protein + CO2  (cytosol)
   Genes: WP_093198075.1 or WP_093202105.1 or WP_093208126.1 or WP_093208540.1

39. 3-oxoacyl-[acyl-carrier-protein] reductase (n-C18:1) (3OAR181), EC 1.1.1.100
   3-oxo-cis-vacc-11-enoyl-[acyl-carrier protein] + H+ + NADPH → (R)-3-hydroxy-cis-vacc-11-enoyl-[acyl-carrier protein] + NADP+  (cytosol)
   Genes: WP_093196472.1 or WP_093198634.1 or WP_093200004.1 or WP_093206067.1

40. 3-hydroxyacyl-[acyl-carrier-protein] dehydratase (n-C18:1) (3HAD181), EC 4.2.1.61
   (R)-3-hydroxy-cis-vacc-11-enoyl-[acyl-carrier protein] → H2O + Trans-3-cis-11-vacceoyl-[acyl-carrier protein]  (cytosol)

41. Enoyl-[acyl-carrier-protein] reductase (NADH) (n-C18:1) (EAR181x), EC 1.3.1.9
   H+ + NADH + Trans-3-cis-11-vacceoyl-[acyl-carrier protein] → NAD+ + Cis-octadec-11-enoyl-[acyl-carrier protein] (n-C18:1)  (cytosol)
   Genes: WP_093196941.1 or WP_093208277.1

42. Enoyl-[acyl-carrier-protein] reductase (NADPH) (n-C18:1) (EAR181y), EC 1.3.1.10
   H+ + NADPH + Trans-3-cis-11-vacceoyl-[acyl-carrier protein] → NADP+ + Cis-octadec-11-enoyl-[acyl-carrier protein] (n-C18:1)  (cytosol)
   Genes: WP_093208277.1

43. Acyl-[acyl-carrier-protein] synthetase  (n-C12:0) (AACPS7), EC 6.2.1.
   Acyl carrier protein + ATP + Dodecanoate (n-C12:0) → AMP + Dodecanoyl-ACP (n-C12:0ACP) + Diphosphate  (cytosol)

44. Fatty-acyl-ACP hydrolase (FA120ACPHi), EC 3.1.2.21
   Dodecanoyl-ACP (n-C12:0ACP) + H2O → Acyl carrier protein + Dodecanoate (n-C12:0) + H+  (cytosol)
   Genes: WP_093203781.1

45. Acyl-[acyl-carrier-protein] synthetase  (n-C8:0) (AACPS9), EC 6.2.1.
   Acyl carrier protein + ATP + Octanoate (n-C8:0) → AMP + Octanoyl-ACP (n-C8:0ACP) + Diphosphate  (cytosol)

46. Fatty-acyl-ACP hydrolase (FA80ACPHi), EC 3.1.2.21
   H2O + Octanoyl-ACP (n-C8:0ACP) → Acyl carrier protein + H+ + Octanoate (n-C8:0)  (cytosol)
   Genes: WP_093203781.1

47. Fatty-acyl-ACP hydrolase (FA161ACPHi), EC 3.1.2.14
   H2O + Cis-hexadec-9-enoyl-[acyl-carrier protein] (n-C16:1) → Acyl carrier protein + H+ + Hexadecenoate (n-C16:1)  (cytosol)
   Genes: WP_093203781.1

48. Enoyl-[acyl-carrier-protein] reductase (NADPH) (n-C16:1) (EAR161y), EC 1.3.1.10
   H+ + NADPH + Trans-3-cis-9-palmitoleoyl-[acyl-carrier protein] → Cis-hexadec-9-enoyl-[acyl-carrier protein] (n-C16:1) + NADP+  (cytosol)
   Genes: WP_093208277.1

49. Fatty-acyl-ACP hydrolase (FA141ACPHi), EC 3.1.2.14
   H2O + Cis-tetradec-7-enoyl-[acyl-carrier protein] (n-C14:1) → Acyl carrier protein + H+ + Tetradecenoate (n-C14:1)  (cytosol)
   Genes: WP_093203781.1

50. Fatty-acyl-ACP hydrolase (FA160ACPHi), EC 3.1.2.14
   H2O + Palmitoyl-ACP (n-C16:0ACP) → Acyl carrier protein + H+ + Hexadecanoate (n-C16:0)  (cytosol)
   Genes: WP_093203781.1

51. Enoyl-[acyl-carrier-protein] reductase (NADPH) (n-C16:0) (EAR160y), EC 1.3.1.10
   H+ + NADPH + Trans-Hexadec-2-enoyl-[acyl-carrier protein] → NADP+ + Palmitoyl-ACP (n-C16:0ACP)  (cytosol)
   Genes: WP_093208277.1

52. Fatty-acyl-ACP hydrolase (FA140ACPHi), EC 3.1.2.14
   H2O + Myristoyl-ACP (n-C14:0ACP) → Acyl carrier protein + H+ + Tetradecanoate (n-C14:0)  (cytosol)
   Genes: WP_093203781.1

53. Enoyl-[acyl-carrier-protein] reductase (NADPH) (n-C14:0) (EAR140y), EC 2.3.1.86
   H+ + NADPH + Trans-Tetradec-2-enoyl-[acyl-carrier protein] → Myristoyl-ACP (n-C14:0ACP) + NADP+  (cytosol)
   Genes: WP_093208277.1

54. Enoyl-[acyl-carrier-protein] reductase (NADPH) (n-C12:0) (EAR120y), EC 2.3.1.86
   H+ + NADPH + Trans-Dodec-2-enoyl-[acyl-carrier protein] → Dodecanoyl-ACP (n-C12:0ACP) + NADP+  (cytosol)
   Genes: WP_093208277.1

55. Fatty-acyl-ACP hydrolase (FA100ACPHi), EC 3.1.2.21
   Decanoyl-ACP (n-C10:0ACP) + H2O → Acyl carrier protein + Decanoate (n-C10:0) + H+  (cytosol)
   Genes: WP_093203781.1

56. Enoyl-[acyl-carrier-protein] reductase (NADPH) (n-C10:0) (EAR100y), EC 2.3.1.86
   H+ + NADPH + Trans-Dec-2-enoyl-[acyl-carrier protein] → Decanoyl-ACP (n-C10:0ACP) + NADP+  (cytosol)
   Genes: WP_093208277.1

57. Trans-2-decenoyl-ACP isomerase (T2DECAI)
   Trans-Dec-2-enoyl-[acyl-carrier protein] ⇌ Cis-dec-3-enoyl-[acyl-carrier protein] (n-C10:1)  (cytosol)

58. 3-oxoacyl-[acyl-carrier-protein] synthase (n-C12:1) (3OAS121), EC 2.3.1.41
   Cis-dec-3-enoyl-[acyl-carrier protein] (n-C10:1) + H+ + Malonyl-[acyl-carrier protein] → 3-oxo-cis-dodec-5-enoyl-[acyl-carrier protein] + Acyl carrier protein + CO2  (cytosol)
   Genes: WP_093202105.1 or WP_093208126.1 or WP_093208540.1

59. 3-oxoacyl-[acyl-carrier-protein] reductase (n-C12:1) (3OAR121), EC 1.1.1.100
   3-oxo-cis-dodec-5-enoyl-[acyl-carrier protein] + H+ + NADPH → (R)-3-hydroxy-cis-dodec-5-enoyl-[acyl-carrier protein] + NADP+  (cytosol)
   Genes: WP_093196472.1 or WP_093198634.1 or WP_093200004.1 or WP_093206067.1

60. 3-hydroxyacyl-[acyl-carrier-protein] dehydratase (n-C12:1) (3HAD121), EC 4.2.1.61
   (R)-3-hydroxy-cis-dodec-5-enoyl-[acyl-carrier protein] → H2O + Trans-3-cis-5-dodecenoyl-[acyl-carrier protein]  (cytosol)

61. Enoyl-[acyl-carrier-protein] reductase (NADH) (n-C12:1) (EAR121x), EC 1.3.1.9
   H+ + NADH + Trans-3-cis-5-dodecenoyl-[acyl-carrier protein] → Cis-dodec-5-enoyl-[acyl-carrier protein] (n-C12:1) + NAD+  (cytosol)
   Genes: WP_093196941.1 or WP_093208277.1

62. 3-oxoacyl-[acyl-carrier-protein] synthase (n-C14:1) (3OAS141), EC 2.3.1.41
   Cis-dodec-5-enoyl-[acyl-carrier protein] (n-C12:1) + H+ + Malonyl-[acyl-carrier protein] → 3-oxo-cis-myristol-7-eoyl-[acyl-carrier protein] + Acyl carrier protein + CO2  (cytosol)
   Genes: WP_093202105.1 or WP_093208126.1 or WP_093208540.1

63. 3-oxoacyl-[acyl-carrier-protein] reductase (n-C14:1) (3OAR141), EC 1.1.1.100
   3-oxo-cis-myristol-7-eoyl-[acyl-carrier protein] + H+ + NADPH → (R)-3-hydroxy-cis-myristol-7-eoyl-[acyl-carrier protein] + NADP+  (cytosol)
   Genes: WP_093196472.1 or WP_093198634.1 or WP_093200004.1 or WP_093206067.1

64. 3-hydroxyacyl-[acyl-carrier-protein] dehydratase (n-C14:1) (3HAD141), EC 4.2.1.61
   (R)-3-hydroxy-cis-myristol-7-eoyl-[acyl-carrier protein] → H2O + Trans-3-cis-7-myristoleoyl-[acyl-carrier protein]  (cytosol)

65. Enoyl-[acyl-carrier-protein] reductase (NADH) (n-C14:1) (EAR141x), EC 1.3.1.9
   H+ + NADH + Trans-3-cis-7-myristoleoyl-[acyl-carrier protein] → NAD+ + Cis-tetradec-7-enoyl-[acyl-carrier protein] (n-C14:1)  (cytosol)
   Genes: WP_093196941.1 or WP_093208277.1

66. Enoyl-[acyl-carrier-protein] reductase (NADPH) (n-C14:1) (EAR141y), EC 1.3.1.10
   H+ + NADPH + Trans-3-cis-7-myristoleoyl-[acyl-carrier protein] → NADP+ + Cis-tetradec-7-enoyl-[acyl-carrier protein] (n-C14:1)  (cytosol)
   Genes: WP_093208277.1

67. Enoyl-[acyl-carrier-protein] reductase (NADPH) (n-C12:1) (EAR121y), EC 1.3.1.10
   H+ + NADPH + Trans-3-cis-5-dodecenoyl-[acyl-carrier protein] → Cis-dodec-5-enoyl-[acyl-carrier protein] (n-C12:1) + NADP+  (cytosol)
   Genes: WP_093208277.1

68. Enoyl-[acyl-carrier-protein] reductase (NADPH) (n-C8:0) (EAR80y), EC 2.3.1.86
   H+ + NADPH + Trans-Oct-2-enoyl-[acyl-carrier protein] → NADP+ + Octanoyl-ACP (n-C8:0ACP)  (cytosol)
   Genes: WP_093208277.1

69. Enoyl-[acyl-carrier-protein] reductase (NADPH) (n-C6:0) (EAR60y), EC 2.3.1.86
   H+ + NADPH + Trans-Hex-2-enoyl-[acyl-carrier protein] → Hexanoyl-ACP (n-C6:0ACP) + NADP+  (cytosol)
   Genes: WP_093208277.1

70. Enoyl-[acyl-carrier-protein] reductase (NADPH) (n-C4:0) (EAR40y), EC 2.3.1.86
   But-2-enoyl-[acyl-carrier protein] + H+ + NADPH → Butyryl-ACP (n-C4:0ACP) + NADP+  (cytosol)
   Genes: WP_093208277.1

71. D-alanine-D-alanine ligase (reversible) (ALAALAr), EC 6.3.2.4
   2 D-Alanine + ATP ⇌ ADP + D-Alanyl-D-alanine + H+ + Phosphate  (cytosol)
   Genes: WP_093208086.1

72. UDP-N-acetylmuramoyl-L-alanyl-D-glutamyl-meso-2,6-diaminopimeloyl-D-alanyl-D-alanine synthetase (UGMDDS), EC 6.3.2.10
   D-Alanyl-D-alanine + ATP + UDP-N-acetylmuramoyl-L-alanyl-D-gamma-glutamyl-meso-2,6-diaminopimelate → ADP + H+ + Phosphate + UDP-N-acetylmuramoyl-L-alanyl-D-glutamyl-meso-2,6-diaminopimeloyl-D-alanyl-D-alanine  (cytosol)
   Genes: WP_093199211.1

73. Phospho-N-acetylmuramoyl-pentapeptide-transferase (meso-2,6-diaminopimelate) (PAPPT3), EC 2.7.8.13
   Undecaprenyl phosphate + UDP-N-acetylmuramoyl-L-alanyl-D-glutamyl-meso-2,6-diaminopimeloyl-D-alanyl-D-alanine → Undecaprenyl-diphospho-N-acetylmuramoyl-L-alanyl-D-glutamyl-meso-2,6-diaminopimeloyl-D-alanyl-D-alanine + UMP  (cytosol)
   Genes: WP_093207633.1

74. UDP-N-acetylglucosamine-N-acetylmuramyl-(pentapeptide)pyrophosphoryl-undecaprenol N-acetylglucosamine transferase (UAGPT3), EC 2.4.1.227
   UDP-N-acetyl-D-glucosamine + Undecaprenyl-diphospho-N-acetylmuramoyl-L-alanyl-D-glutamyl-meso-2,6-diaminopimeloyl-D-alanyl-D-alanine → H+ + Undecaprenyl-diphospho-N-acetylmuramoyl-(N-acetylglucosamine)-L-ala-D-glu-meso-2,6-diaminopimeloyl-D-ala-D-ala + UDP  (cytosol)
   Genes: WP_093201412.1

75. Ethanolamine ammonia-lyase (ETHAAL), EC 4.3.1.7
   Ethanolamine → Acetaldehyde + Ammonium  (cytosol)
   Genes: WP_093197283.1 and WP_093197285.1

76. Fatty-acid-CoA ligase (decanoate transport via vectoral Co-A coupling) (FACOAL100t2pp)
   ATP [cytosol] + CoA [cytosol] + Decanoate (n-C10:0) [periplasm] + H+ [periplasm] → AMP [cytosol] + Decanoyl-CoA (n-C10:0CoA) [cytosol] + H+ [cytosol] + Diphosphate [cytosol]
   Genes: WP_093205925.1

77. Fatty-acid-CoA ligase (dodecanoate transport via vectoral Co-A coupling) (FACOAL120t2pp)
   ATP [cytosol] + CoA [cytosol] + Dodecanoate (n-C12:0) [periplasm] + H+ [periplasm] → AMP [cytosol] + Dodecanoyl-CoA (n-C12:0CoA) [cytosol] + H+ [cytosol] + Diphosphate [cytosol]
   Genes: WP_093205925.1

78. Fatty-acid-CoA ligase (tetradecanoate transport via vectoral Co-A coupling) (FACOAL140t2pp)
   ATP [cytosol] + CoA [cytosol] + H+ [periplasm] + Tetradecanoate (n-C14:0) [periplasm] → AMP [cytosol] + H+ [cytosol] + Diphosphate [cytosol] + Tetradecanoyl-CoA (n-C14:0CoA) [cytosol]
   Genes: WP_093205925.1

79. Fatty-acid-CoA thioesterase (tetradecanoate) (FACOAE140), EC 3.1.2.2
   H2O + Tetradecanoyl-CoA (n-C14:0CoA) → CoA + H+ + Tetradecanoate (n-C14:0)  (cytosol)
   Genes: WP_093202343.1

80. Fatty-acid-CoA ligase (tetradecenoate transport via vectoral Co-A coupling) (FACOAL141t2pp)
   ATP [cytosol] + CoA [cytosol] + H+ [periplasm] + Tetradecenoate (n-C14:1) [periplasm] → AMP [cytosol] + H+ [cytosol] + Diphosphate [cytosol] + Tetradecenoyl-CoA (n-C14:1CoA) [cytosol]
   Genes: WP_093205925.1

81. Fatty-acid-CoA ligase (hexadecanoate transport via vectoral Co-A coupling) (FACOAL160t2pp)
   ATP [cytosol] + CoA [cytosol] + H+ [periplasm] + Hexadecanoate (n-C16:0) [periplasm] → AMP [cytosol] + H+ [cytosol] + Palmitoyl-CoA (n-C16:0CoA) [cytosol] + Diphosphate [cytosol]
   Genes: WP_093205925.1

82. Fatty-acid-CoA thioesterase (hexadecanoate) (FACOAE160), EC 3.1.2.22
   H2O + Palmitoyl-CoA (n-C16:0CoA) → CoA + H+ + Hexadecanoate (n-C16:0)  (cytosol)
   Genes: WP_093202343.1

83. Fatty-acid-CoA ligase (hexadecenoate transport via vectoral Co-A coupling) (FACOAL161t2pp)
   ATP [cytosol] + CoA [cytosol] + H+ [periplasm] + Hexadecenoate (n-C16:1) [periplasm] → AMP [cytosol] + H+ [cytosol] + Hexadecenoyl-CoA (n-C16:1CoA) [cytosol] + Diphosphate [cytosol]
   Genes: WP_093205925.1

84. Fatty-acid-CoA thioesterase (hexadecenoate) (FACOAE161)
   H2O + Hexadecenoyl-CoA (n-C16:1CoA) → CoA + H+ + Hexadecenoate (n-C16:1)  (cytosol)
   Genes: WP_093202343.1

85. Fatty-acid-CoA ligase (octadecanoate transport via vectoral Co-A coupling) (FACOAL180t2pp)
   ATP [cytosol] + CoA [cytosol] + H+ [periplasm] + Octadecanoate (n-C18:0) [periplasm] → AMP [cytosol] + H+ [cytosol] + Diphosphate [cytosol] + Stearoyl-CoA (n-C18:0CoA) [cytosol]
   Genes: WP_093205925.1

86. Fatty-acid-CoA ligase (octadecenoate transport via vectoral Co-A coupling) (FACOAL181t2pp)
   ATP [cytosol] + CoA [cytosol] + H+ [periplasm] + Octadecenoate (n-C18:1) [periplasm] → AMP [cytosol] + H+ [cytosol] + Octadecenoyl-CoA (n-C18:1CoA) [cytosol] + Diphosphate [cytosol]
   Genes: WP_093205925.1

87. Fatty-acid-CoA ligase (hexanoate transport via vectoral Co-A coupling) (FACOAL60t2pp)
   ATP [cytosol] + CoA [cytosol] + H+ [periplasm] + Hexanoate (n-C6:0) [periplasm] → AMP [cytosol] + H+ [cytosol] + Hexanoyl-CoA (n-C6:0CoA) [cytosol] + Diphosphate [cytosol]
   Genes: WP_093205925.1

88. Fatty-acid-CoA ligase (octanoate transport via vectoral Co-A coupling) (FACOAL80t2pp)
   ATP [cytosol] + CoA [cytosol] + H+ [periplasm] + Octanoate (n-C8:0) [periplasm] → AMP [cytosol] + H+ [cytosol] + Octanoyl-CoA (n-C8:0CoA) [cytosol] + Diphosphate [cytosol]
   Genes: WP_093205925.1

89. Glucosamine-1-phosphate N-acetyltransferase (G1PACT), EC 2.3.1.157
   Acetyl-CoA + D-Glucosamine 1-phosphate → N-Acetyl-D-glucosamine 1-phosphate + CoA + H+  (cytosol)
   Genes: WP_093200670.1

90. UDP-N-acetylglucosamine diphosphorylase (UAGDP), EC 2.7.7.23
   N-Acetyl-D-glucosamine 1-phosphate + H+ + UTP → Diphosphate + UDP-N-acetyl-D-glucosamine  (cytosol)
   Genes: WP_093200670.1

91. UDP-N-acetylglucosamine:undecaprenylphosphate N-acetylglucosamine -1-phosphate transferase (ACGAMT)
   UDP-N-acetyl-D-glucosamine + Undecaprenyl phosphate → UMP + Undecaprenyl diphospho N-acetyl-glucosamine  (cytosol)
   Genes: WP_093198420.1

92. UDP-N-acetylglucosamine 1-carboxyvinyltransferase (UAGCVT), EC 2.5.1.7
   Phosphoenolpyruvate + UDP-N-acetyl-D-glucosamine → Phosphate + UDP-N-acetyl-3-O-(1-carboxyvinyl)-D-glucosamine  (cytosol)
   Genes: WP_093204629.1

93. UDP-N-acetylenolpyruvoylglucosamine reductase (UAPGR), EC 1.3.1.98
   H+ + NADPH + UDP-N-acetyl-3-O-(1-carboxyvinyl)-D-glucosamine → NADP+ + UDP-N-acetylmuramate  (cytosol)
   Genes: WP_093207275.1

94. UDP-N-acetylmuramoyl-L-alanine synthetase (UAMAS), EC 6.3.2.8
   L-Alanine + ATP + UDP-N-acetylmuramate → ADP + H+ + Phosphate + UDP-N-acetylmuramoyl-L-alanine  (cytosol)
   Genes: WP_093200551.1

95. UDP-N-acetylmuramoyl-L-alanyl-D-glutamate synthetase (UAMAGS), EC 6.3.2.9
   ATP + D-Glutamate + UDP-N-acetylmuramoyl-L-alanine → ADP + H+ + Phosphate + UDP-N-acetylmuramoyl-L-alanyl-D-glutamate  (cytosol)
   Genes: WP_093207860.1

96. UDP-N-acetylmuramoyl-L-alanyl-D-glutamyl-meso-2,6-diaminopimelate synthetase (UAAGDS), EC 6.3.2.13
   Meso-2,6-Diaminoheptanedioate + ATP + UDP-N-acetylmuramoyl-L-alanyl-D-glutamate → ADP + H+ + Phosphate + UDP-N-acetylmuramoyl-L-alanyl-D-gamma-glutamyl-meso-2,6-diaminopimelate  (cytosol)
   Genes: WP_093202024.1

97. Glucose-1-phosphate thymidylyltransferase (G1PTT), EC 2.7.7.24
   DTTP + D-Glucose 1-phosphate + H+ → DTDPglucose + Diphosphate  (cytosol)
   Genes: WP_093198379.1 or WP_093205785.1

98. DTDPglucose 4,6-dehydratase (TDPGDH), EC 4.2.1.46
   DTDPglucose → DTDP-4-dehydro-6-deoxy-D-glucose + H2O  (cytosol)
   Genes: WP_093199635.1 or WP_093200843.1 or WP_093205783.1 or WP_093207921.1

99. DTDP-4-dehydrorhamnose 3,5-epimerase (TDPDRE), EC 5.1.3.13
   DTDP-4-dehydro-6-deoxy-D-glucose → DTDP-4-dehydro-6-deoxy-L-mannose  (cytosol)
   Genes: WP_093204536.1

100. DTDP-4-dehydrorhamnose reductase (TDPDRR), EC 1.1.1.133
   DTDP-4-dehydro-6-deoxy-L-mannose + H+ + NADPH → DTDP-L-rhamnose + NADP+  (cytosol)
   Genes: WP_093205971.1

101. UTP-glucose-1-phosphate uridylyltransferase (irreversible) (GALUi), EC 2.7.7.9
   D-Glucose 1-phosphate + H+ + UTP → Diphosphate + UDPglucose  (cytosol)
   Genes: WP_093202351.1 or WP_093206998.1

102. UDPglucose 6-dehydrogenase (UDPGD), EC 1.1.1.22
   H2O + 2 NAD+ + UDPglucose → 3 H+ + 2 NADH + UDP-D-glucuronate  (cytosol)
   Genes: WP_093198853.1

103. Glutamine-fructose-6-phosphate transaminase (GF6PTA), EC 2.6.1.16
   D-Fructose 6-phosphate + L-Glutamine → D-Glucosamine 6-phosphate + L-Glutamate  (cytosol)
   Genes: WP_093202292.1

104. Phosphoglucosamine mutase (PGAMT), EC 5.4.2.10
   D-Glucosamine 1-phosphate ⇌ D-Glucosamine 6-phosphate  (cytosol)

105. Myo-inositol 1-phosphatase (MI1PP), EC 3.1.3.25
   H2O + 1D-myo-Inositol 1-phosphate → Myo-Inositol + Phosphate  (cytosol)
   Genes: WP_093204421.1

106. Undecaprenyl-diphosphatase (UDCPDP)
   H2O + Undecaprenyl diphosphate → H+ + Phosphate + Undecaprenyl phosphate  (cytosol)
   Genes: WP_093199632.1

107. Undecaprenyl phosphate 4-amino-4-deoxy L-arabinose synthase (UPLA4NT)
   Undecaprenyl phosphate + Uridine 5''-diphospho-{beta}-4-deoxy-4-amino-L-arabinose → Undecaprenyl phosphate-4-amino-4-deoxy-L-arabinose + UDP  (cytosol)
   Genes: WP_093204901.1

108. Undecaprenyl-diphosphatase (periplasm) (UDCPDPex)
   H2O + Undecaprenyl diphosphate → H+ + Phosphate + Undecaprenyl phosphate  (extracellular space)
   Genes: WP_093199632.1

109. Undecaprenyl-diphosphatase (periplasm) (UDCPDPpp)
   H2O + Undecaprenyl diphosphate → H+ + Phosphate + Undecaprenyl phosphate  (periplasm)

110. UDPgalactopyranose mutase (UDPGALM), EC 5.4.99.9
   UDPgalactose → UDP-D-galacto-1,4-furanose  (cytosol)
   Genes: WP_093208982.1

111. GDP-mannose mannosyl hydrolase (GDPMNH)
   GDP-D-mannose + H2O → GDP + H+ + D-Mannose  (cytosol)

112. GDP-mannose phyrophosphatase (GDPMNP), EC 3.6.1.21
   GDP-D-mannose + H2O → GMP + 2 H+ + D-Mannose 1-phosphate  (cytosol)
   Genes: WP_093202295.1

113. Mannose-1-phosphate guanylyltransferase (GDP) (MAN1PT2), EC 2.7.7.22
   GDP + H+ + D-Mannose 1-phosphate → GDP-D-mannose + Phosphate  (cytosol)
   Genes: WP_093207151.1 or WP_093208053.1

Genes: WP_093196472.1, WP_093198634.1, WP_093200004.1, WP_093206067.1, WP_093198075.1, WP_093202105.1, WP_093208126.1, WP_093208540.1, WP_093198420.1, WP_093208086.1, WP_093196941.1, WP_093208277.1, WP_093197283.1, WP_093197285.1, WP_093203781.1, WP_093202343.1, WP_093205925.1, WP_093200670.1, WP_093198379.1, WP_093205785.1, WP_093202351.1, WP_093206998.1, WP_093202295.1, WP_093202292.1, WP_093207151.1, WP_093208053.1, WP_093204421.1, WP_093207633.1, WP_093204536.1, WP_093205971.1, WP_093199635.1, WP_093200843.1, WP_093205783.1, WP_093207921.1, WP_093202024.1, WP_093204629.1, WP_093201412.1, WP_093207860.1, WP_093200551.1, WP_093207275.1, WP_093199632.1, WP_093208982.1, WP_093198853.1, WP_093199211.1, WP_093204901.1